Organism: Alteromonas macleodii ATCC 27126, genome GCF_000172635.2 (Gammaproteobacteria); 13 of 14 orthologous groups of one pathway present.

- GlnS, Glutamyl-tRNA synthetase (COG0008; EC 6.1.1.17): MASE_RS06345 (WP_014948924.1, 469 aa), MASE_RS09190 (WP_014949463.1, 555 aa), MASE_RS17315 (WP_014950998.1, 307 aa)
  tRNA(Glu) + L-glutamate + ATP = L-glutamyl-tRNA(Glu) + AMP + diphosphate
- HemA, Glutamyl-tRNA reductase (COG0373; EC 1.2.1.70): MASE_RS06865 (WP_014949017.1, 424 aa)
  (S)-4-amino-5-oxopentanoate + tRNA(Glu) + NADP(+) = L-glutamyl-tRNA(Glu) + NADPH + H(+)
- HemL, Glutamate-1-semialdehyde aminotransferase (COG0001; EC 5.4.3.8): MASE_RS01585 (WP_014948008.1, 426 aa)
  (S)-4-amino-5-oxopentanoate = 5-aminolevulinate
- HemB, Delta-aminolevulinic acid dehydratase (porphobilinogen synthase) (COG0113; EC 4.2.1.24): MASE_RS02020 (WP_014948092.1, 336 aa)
  2 5-aminolevulinate = porphobilinogen + 2 H2O + H(+)
- HemC, Porphobilinogen deaminase (COG0181; EC 2.5.1.61): MASE_RS00500 (WP_014947801.1, 312 aa)
  4 porphobilinogen + H2O = hydroxymethylbilane + 4 NH4(+)
- HemD, Uroporphyrinogen-III synthase (COG1587; EC 4.2.1.75): MASE_RS00495 (WP_014947800.1, 243 aa)
  hydroxymethylbilane = uroporphyrinogen III + H2O
- HemE, Uroporphyrinogen-III decarboxylase (COG0407; EC 4.1.1.37): MASE_RS17840 (WP_014951100.1, 363 aa)
  uroporphyrinogen III + 4 H(+) = coproporphyrinogen III + 4 CO2
- HemF, Coproporphyrinogen III oxidase, oxygen-dependent (COG0408; EC 1.3.3.3): MASE_RS00140 (WP_014947735.1, 310 aa)
  coproporphyrinogen III + O2 + 2 H(+) = protoporphyrinogen IX + 2 CO2 + 2 H2O
- HemN, Coproporphyrinogen III oxidase, SAM-dependent (COG0635; EC 1.3.98.3): MASE_RS04005 (WP_014948474.1, 379 aa), MASE_RS10755 (WP_014949768.1, 457 aa)
  coproporphyrinogen III + 2 S-adenosyl-L-methionine = protoporphyrinogen IX + 2 5'-deoxyadenosine + 2 L-methionine + 2 CO2
- FldA, Protoporphyrinogen IX dehydrogenase (menaquionone) (COG0716; EC 1.3.5.3): MASE_RS04375 (WP_014948548.1, 149 aa), MASE_RS10600 (WP_014949739.1, 174 aa), MASE_RS15925 (WP_014950744.1, 178 aa), MASE_RS19765 (WP_014951460.1, 145 aa)
  protoporphyrinogen IX + 3 a quinone = protoporphyrin IX + 3 a quinol
- HemJ, Protoporphyrinogen oxidase HemJ (COG1981; EC 1.3.99.-): MASE_RS14960 (WP_014950581.1, 142 aa)
- HemH, Protoheme ferro-lyase (ferrochelatase) (COG0276; EC 4.99.1.1): MASE_RS17775 (WP_014951087.1, 359 aa)
- CysG2, Siroheme synthase (precorrin-2 oxidase/ferrochelatase domain) (COG1648; EC 1.3.1.76): MASE_RS02595 (WP_014948200.1, 460 aa)
  precorrin-2 + NAD(+) = sirohydrochlorin + NADH + 2 H(+)
Not found in this genome: HemY (COG1232)

Pathway or system: Heme biosynthesis.
